Purine salvage in Sulfuricaulis limicola HA5

Genome GCF_002355735.1 (Gammaproteobacteria); 2 of 5 orthologous groups present.

- XapA, Purine nucleoside phosphorylase (COG0005; EC 2.4.2.1): SCL_RS06085 (WP_096360387.1, 250 aa)
- HptA, Hypoxanthine-guanine phosphoribosyltransferase (COG0634; EC 2.4.2.8): SCL_RS06080 (WP_096360386.1, 185 aa)
Not found in this genome: DeoD (COG0813), Apt (COG0503), Hpt1 (COG2236)
